Propanoate degradation in Bordetella flabilis

Class: Organic acid metabolism. Proteins placed by automatic annotation (unreviewed entries).

Member: aconitate hydratase (EC 4.2.1.3); 2-methylcitrate dehydratase (EC 4.2.1.79). Genes: BAU07_07930 (A0A193GC51)
  citrate = D-threo-isocitrate [RHEA:10336]
  (2S,3S)-2-methylcitrate = 2-methyl-cis-aconitate + H2O [RHEA:17725]
Member: aconitate hydratase (EC 4.2.1.3); 2-methylisocitrate dehydratase (EC 4.2.1.99). Genes: BAU07_07825 (A0A193GC41)
  citrate = D-threo-isocitrate [RHEA:10336]
  (2S,3R)-3-hydroxybutane-1,2,3-tricarboxylate = 2-methyl-cis-aconitate + H2O [RHEA:17941]
Member: methylisocitrate lyase (EC 4.1.3.30). Genes: prpB (BAU07_07940, A0A193GBN6)
  (2S,3R)-3-hydroxybutane-1,2,3-tricarboxylate = pyruvate + succinate [RHEA:16809]
